Organism: Strigomonas culicis. Proteins placed by automatic annotation (unreviewed entries).

Sub-pathway: S-methyl-5-thio-alpha-D-ribose 1-phosphate from S-methyl-5'-thioadenosine (phosphorylase route)
Step 1 of 1: S-methyl-5'-thioadenosine phosphorylase (EC 2.4.2.28). Genes: STCU_06061 (S9UD12), STCU_02118 (S9UXT6)
  S-methyl-5'-thioadenosine + phosphate = 5-(methylsulfanyl)-alpha-D-ribose 1-phosphate + adenine [RHEA:11852]

Sub-pathway: L-methionine from S-methyl-5-thio-alpha-D-ribose 1-phosphate
Step 1 of 6: S-methyl-5-thioribose-1-phosphate isomerase (EC 5.3.1.23). Genes: STCU_01365 (S9UUY8), STCU_00147 (S9WMJ0)
  5-(methylsulfanyl)-alpha-D-ribose 1-phosphate = 5-(methylsulfanyl)-D-ribulose 1-phosphate [RHEA:19989]
Step 2 of 6: methylthioribulose 1-phosphate dehydratase (EC 4.2.1.109). Genes: STCU_03232 (S9USA7), STCU_07304 (S9VLV8)
  5-(methylsulfanyl)-D-ribulose 1-phosphate = 5-methylsulfanyl-2,3-dioxopentyl phosphate + H2O [RHEA:15549]

Pathway: L-methionine biosynthesis via salvage pathway (amino-acid biosynthesis) in Strigomonas culicis.
